A KEGG organism pathway
Organism: Oryx dammah (scimitar-horned oryx) (Eukaryotes > Animals > Mammals > Artiodactyla)
Derived from the reference map by orthology, which does not show that the pathway is active here.

## Reaction sequence 1
1. Pantothenate => D-4'-Phosphopantothenate. ATP + Pantothenate <=> ADP + D-4'-Phosphopantothenate (R03018, EC 2.7.1.33). Catalysed by type II pantothenate kinase: 120860068, PANK2 (120868597), PANK1 (120873803), PANK3 (120879703).
2. D-4'-Phosphopantothenate => (R)-4'-Phosphopantothenoyl-L-cysteine. ATP + D-4'-Phosphopantothenate + L-Cysteine <=> AMP + Diphosphate + (R)-4'-Phosphopantothenoyl-L-cysteine (R04230, EC 6.3.2.51). Catalysed by phosphopantothenate---cysteine ligase (ATP): PPCS (120856318).
3. (R)-4'-Phosphopantothenoyl-L-cysteine => Pantetheine 4'-phosphate. (R)-4'-Phosphopantothenoyl-L-cysteine <=> Pantetheine 4'-phosphate + CO2 (R03269, EC 4.1.1.36). Catalysed by phosphopantothenoylcysteine decarboxylase: PPCDC (120875472).
4. Pantetheine 4'-phosphate <=> Dephospho-CoA. ATP + Pantetheine 4'-phosphate <=> Diphosphate + Dephospho-CoA (R03035, EC 2.7.7.3). Catalysed by phosphopantetheine adenylyltransferase / dephospho-CoA kinase: COASY (120867086).
5. Dephospho-CoA => CoA. ATP + Dephospho-CoA <=> ADP + CoA (R00130, EC 2.7.1.24). Catalysed by phosphopantetheine adenylyltransferase / dephospho-CoA kinase: COASY.

## Reaction sequence 2
1. Uracil <=> 5,6-Dihydrouracil. 5,6-Dihydrouracil + NADP+ <=> Uracil + NADPH + H+ (R00978, EC 1.3.1.2). Catalysed by dihydropyrimidine dehydrogenase (NADP+): DPYD (120856824).
2. 5,6-Dihydrouracil => 3-Ureidopropionate. 5,6-Dihydrouracil + H2O <=> 3-Ureidopropionate (R02269, EC 3.5.2.2). Catalysed by dihydropyrimidinase: DPYS (120878957).
3. 3-Ureidopropionate => beta-Alanine. 3-Ureidopropionate + H2O <=> beta-Alanine + CO2 + Ammonia (R00905, EC 3.5.1.6). Catalysed by beta-ureidopropionase: UPB1 (120871305).
4. New starting compound: Thymine => (R)-5,6-Dihydrothymine. (R)-5,6-Dihydrothymine + NADP+ <=> Thymine + NADPH + H+ (R01415, EC 1.3.1.2). Catalysed by dihydropyrimidine dehydrogenase (NADP+): DPYD.
5. (R)-5,6-Dihydrothymine => (R)-3-Ureidoisobutyrate. (R)-5,6-Dihydrothymine + H2O <=> (R)-3-Ureidoisobutyrate (R03055, EC 3.5.2.2). Catalysed by dihydropyrimidinase: DPYS.
6. (R)-3-Ureidoisobutyrate => (R)-3-Amino-2-methylpropanoate. (R)-3-Ureidoisobutyrate + H2O <=> (R)-3-Amino-2-methylpropanoate + CO2 + Ammonia (R04666, EC 3.5.1.6). Catalysed by beta-ureidopropionase: UPB1.

## Further reactions
* L-Valine <=> 3-Methyl-2-oxobutanoic acid. L-Valine + 2-Oxoglutarate <=> 3-Methyl-2-oxobutanoic acid + L-Glutamate (R01214, EC 2.6.1.42). Catalysed by branched-chain amino acid aminotransferase: BCAT1 (120858491), BCAT2 (120872166).
* L-Aspartate => beta-Alanine. L-Aspartate <=> beta-Alanine + CO2 (R00489, EC 4.1.1.11). Catalysed by sulfinoalanine decarboxylase / aspartate 1-decarboxylase: CSAD (120858287), GADL1 (120867878).
* 3-Aminopropanal => beta-Alanine. 3-Aminopropanal + NAD+ + H2O <=> beta-Alanine + NADH + H+ (R00904, EC 1.2.1.3). Catalysed by aldehyde dehydrogenase (NAD+): ALDH1B1 (120852893), ALDH3A2 (120867411), ALDH2 (120871143), ALDH16A1 (120872136).
* Pantetheine 4'-phosphate <=> Dephospho-CoA. Dephospho-CoA + H2O <=> Pantetheine 4'-phosphate + AMP (R03036, EC 3.6.1.9). Catalysed by ectonucleotide pyrophosphatase/phosphodiesterase family member 1/3: ENPP1 (120863015), ENPP3 (120863016).
* CoA + Apo-[acyl-carrier protein] => Acyl-carrier protein + Adenosine 3',5'-bisphosphate. CoA + Apo-[acyl-carrier protein] <=> Adenosine 3',5'-bisphosphate + Acyl-carrier protein (R01625, EC 2.7.8.-). Catalysed by 4'-phosphopantetheinyl transferase: AASDHPPT (120876131).
* Pantetheine => Pantetheine 4'-phosphate. ATP + Pantetheine <=> ADP + Pantetheine 4'-phosphate (R02971, EC 2.7.1.33). Catalysed by type II pantothenate kinase: 120860068, PANK2, PANK1, PANK3.
* Pantetheine => Pantothenate. Pantetheine + H2O <=> Pantothenate + Cysteamine (R02973, EC 3.5.1.92). Catalysed by pantetheine hydrolase: VNN1 (120863042), VNN2 (120863045).
* N-((R)-Pantothenoyl)-L-cysteine => (R)-4'-Phosphopantothenoyl-L-cysteine. ATP + N-((R)-Pantothenoyl)-L-cysteine <=> ADP + (R)-4'-Phosphopantothenoyl-L-cysteine (R04391, EC 2.7.1.33). Catalysed by type II pantothenate kinase: 120860068, PANK2, PANK1, PANK3.

This pathway is Pantothenate and CoA biosynthesis - Oryx dammah (scimitar-horned oryx).
KEGG pathway oda00770
Class: Metabolism > Metabolism of cofactors and vitamins

## Modules complete in this genome
* Pyrimidine degradation, uracil => beta-alanine, thymine => 3-aminoisobutanoate (M00046)
* Coenzyme A biosynthesis, pantothenate => CoA (M00120)
